L-serine biosynthesis in Microbacterium terrae

Class: Amino-acid biosynthesis. Proteins placed by automatic annotation (unreviewed entries).

Sub-pathway: L-serine from 3-phospho-D-glycerate
Step 1 of 3: phosphoglycerate dehydrogenase (EC 1.1.1.95); 2-oxoglutarate reductase (EC 1.1.1.399). Genes: serA_4 (RS81_02383, A0A0M2GY76)
  (2R)-3-phosphoglycerate + NAD(+) = 3-phosphooxypyruvate + NADH + H(+) [RHEA:12641]
  (R)-2-hydroxyglutarate + NAD(+) = 2-oxoglutarate + NADH + H(+) [RHEA:49612]
Step 2 of 3: phosphoserine transaminase (EC 2.6.1.52). Genes: serC (RS81_01188, A0A0M2H6B8)
  O-phospho-L-serine + 2-oxoglutarate = 3-phosphooxypyruvate + L-glutamate [RHEA:14329]
  4-(phosphooxy)-L-threonine + 2-oxoglutarate = (R)-3-hydroxy-2-oxo-4-phosphooxybutanoate + L-glutamate [RHEA:16573]
Step 3 of 3: phosphoserine phosphatase (EC 3.1.3.3). Genes: serB (RS81_03075, A0A0M2H3H4)
  O-phospho-L-serine + H2O = L-serine + phosphate [RHEA:21208]
  O-phospho-D-serine + H2O = D-serine + phosphate [RHEA:24873]
